Pathway: Pyruvate metabolism - Nosocomiicoccus massiliensis
KEGG pathway nmy00620
Organism: Nosocomiicoccus massiliensis (Prokaryotes > Bacteria > Bacilli > Nosocomiicoccus)
The steps and any description are KEGG's general ones. This genome's genes are matched to them by orthology.
Class: Metabolism > Carbohydrate metabolism

[Pyruvate oxidation, pyruvate => acetyl-CoA (module M00307, complete in this genome)]
(1) Pyruvate + Thiamin diphosphate => 2-(alpha-Hydroxyethyl)thiamine diphosphate. Pyruvate + Thiamin diphosphate <=> 2-(alpha-Hydroxyethyl)thiamine diphosphate + CO2 (R00014, EC 1.2.4.1). Catalysed by pyruvate dehydrogenase E1 component subunit alpha: pdhA (CJ229_000040); pyruvate dehydrogenase E1 component subunit beta: CJ229_000045.
(2) 2-(alpha-Hydroxyethyl)thiamine diphosphate + Enzyme N6-(lipoyl)lysine <=> [Dihydrolipoyllysine-residue acetyltransferase] S-acetyldihydrolipoyllysine + Thiamin diphosphate (R03270, EC 1.2.4.1). Catalysed by pyruvate dehydrogenase E1 component subunit alpha: pdhA; pyruvate dehydrogenase E1 component subunit beta: CJ229_000045.
(3) [Dihydrolipoyllysine-residue acetyltransferase] S-acetyldihydrolipoyllysine <=> Acetyl-CoA + Enzyme N6-(dihydrolipoyl)lysine. Acetyl-CoA + Enzyme N6-(dihydrolipoyl)lysine <=> CoA + [Dihydrolipoyllysine-residue acetyltransferase] S-acetyldihydrolipoyllysine (R02569, EC 2.3.1.12). Catalysed by pyruvate dehydrogenase E2 component (dihydrolipoyllysine-residue acetyltransferase): CJ229_000050.
Alternative to steps 1-3: Pyruvate => Acetyl-CoA. Pyruvate + CoA + NAD+ <=> Acetyl-CoA + CO2 + NADH + H+ (R00209, EC 1.2.1.104). Catalysed by pyruvate dehydrogenase E1 component subunit alpha: pdhA; pyruvate dehydrogenase E1 component subunit beta: CJ229_000045; dihydrolipoyl dehydrogenase: lpdA (CJ229_000055), lpdA (CJ229_001790); pyruvate dehydrogenase E2 component (dihydrolipoyllysine-residue acetyltransferase): CJ229_000050. Alternatively: 2 Reduced ferredoxin + Acetyl-CoA + CO2 + 2 H+ <=> 2 Oxidized ferredoxin + Pyruvate + CoA (R01196, EC 1.2.7.11). Catalysed by 2-oxoglutarate/2-oxoacid ferredoxin oxidoreductase subunit alpha: CJ229_000870; 2-oxoglutarate/2-oxoacid ferredoxin oxidoreductase subunit beta: CJ229_000875.
(4) Enzyme N6-(dihydrolipoyl)lysine <=> Enzyme N6-(lipoyl)lysine. Enzyme N6-(dihydrolipoyl)lysine + NAD+ <=> Enzyme N6-(lipoyl)lysine + NADH + H+ (R07618, EC 1.8.1.4). Catalysed by dihydrolipoyl dehydrogenase: lpdA.

[Further reactions]
Phosphoenolpyruvate => Pyruvate. ATP + Pyruvate <=> ADP + Phosphoenolpyruvate (R00200, EC 2.7.1.40). Catalysed by pyruvate kinase: pyk (CJ229_002635).
Acetate <=> Acetyl adenylate. ATP + Acetate <=> Diphosphate + Acetyl adenylate (R00316, EC 6.2.1.1). Catalysed by acetyl-CoA synthetase: acsA (CJ229_002865).
Acetyl adenylate <=> Acetyl-CoA. Acetyl adenylate + CoA <=> AMP + Acetyl-CoA (R00236, EC 6.2.1.1). Catalysed by acetyl-CoA synthetase: acsA.
Acetyl-CoA => Malonyl-CoA. ATP + Acetyl-CoA + HCO3- <=> ADP + Orthophosphate + Malonyl-CoA (R00742, EC 6.4.1.2). Catalysed by acetyl-CoA carboxylase, biotin carboxylase subunit: accC (CJ229_001735), CJ229_006015; acetyl-CoA carboxylase carboxyl transferase subunit alpha: CJ229_002645; acetyl-CoA carboxylase carboxyl transferase subunit beta: accD (CJ229_002650); acetyl-CoA carboxylase biotin carboxyl carrier protein: accB (CJ229_001730), CJ229_006020.
Oxaloacetate <=> Phosphoenolpyruvate. ATP + Oxaloacetate <=> ADP + Phosphoenolpyruvate + CO2 (R00341, EC 4.1.1.49). Catalysed by phosphoenolpyruvate carboxykinase (ATP): pckA (CJ229_003030).
Phosphoenolpyruvate => Pyruvate. Nucleoside triphosphate + Pyruvate <=> NDP + Phosphoenolpyruvate (R02320, EC 2.7.1.40). Catalysed by pyruvate kinase: pyk.
(S)-Malate <=> Fumarate. (S)-Malate <=> Fumarate + H2O (R01082, EC 4.2.1.2). Catalysed by fumarate hydratase, class II: fumC (CJ229_003505).
(S)-Malate <=> Oxaloacetate. (S)-Malate + FAD <=> Oxaloacetate + FADH2 (R01257, EC 1.1.5.4). Catalysed by malate dehydrogenase (quinone): lqo (CJ229_006390), mqo (CJ229_006525).
Acetaldehyde <=> Acetate. Acetaldehyde + NAD+ + H2O <=> Acetate + NADH + H+ (R00710, EC 1.2.1.3). Catalysed by aldehyde dehydrogenase (NAD+): CJ229_002700, CJ229_007200.
(R)-S-Lactoylglutathione => (R)-Lactate. (R)-S-Lactoylglutathione + H2O <=> Glutathione + (R)-Lactate (R01736, EC 3.1.2.6). Catalysed by hydroxyacylglutathione hydrolase: CJ229_001640.

[Other genes on the map]
CJ229_008370: fumarylacetoacetate hydrolase family protein [K29029; EC 5.3.2.2]

[Compounds on the reference map, across all species]
Pyruvate; Acetyl-CoA; Acetate; Oxaloacetate; Succinate; Formate; Thiamin diphosphate; Phosphoenolpyruvate; Malonyl-CoA; Acetaldehyde; Fumarate; (S)-Malate; (S)-Lactate; Acetyl phosphate; (R)-Lactate; Acetoacetyl-CoA; (S)-Lactaldehyde; Ethanol; Methylglyoxal; (R)-Lactaldehyde; (R)-2-Hydroxybutane-1,2,4-tricarboxylate; (R)-2-Ethylmalate; alpha-Isopropylmalate; Acetylenedicarboxylate; (R)-S-Lactoylglutathione; 2-Hydroxyethylenedicarboxylate; 2-(alpha-Hydroxyethyl)thiamine diphosphate; Acetyl adenylate; 2-Propylmalate; Enzyme N6-(lipoyl)lysine; Enzyme N6-(dihydrolipoyl)lysine; [Dihydrolipoyllysine-residue acetyltransferase] S-acetyldihydrolipoyllysine

[Modules complete in this genome]
Pyruvate oxidation, pyruvate => acetyl-CoA (M00307)

[Related pathways]
Glycolysis / Gluconeogenesis; Citrate cycle (TCA cycle); Fatty acid biosynthesis; Alanine, aspartate and glutamate metabolism; Glycine, serine and threonine metabolism; Lysine biosynthesis; Glyoxylate and dicarboxylate metabolism; Propanoate metabolism; Butanoate metabolism; Nicotinate and nicotinamide metabolism
